Amino acid metabolism > biosynthesis > aspartate family > aspartate-derived amino acids > lysine > hydroxy-tetrahydrodihydrodipicolinate synthase
Physcomitrium patens, MapMan bin assignment (PLAZA 5.0)

Identifier: 4.1.2.2.3.1
Parent bin: Amino acid metabolism > biosynthesis > aspartate family > aspartate-derived amino acids > lysine

Genes assigned to this bin (3):
- LOC112284082 (4-hydroxy-tetrahydrodipicolinate synthase, chloroplastic)
- LOC112282977 (4-hydroxy-tetrahydrodipicolinate synthase 2, chloroplastic)
- Pp3s34_420
